Organism: Zea mays
Source: MapMan bin assignment (PLAZA 5.0)

Genes assigned to this bin (1):
- LOC103625805 (RNA-binding protein 28)

MapMan bin: Protein biosynthesis > ribosome biogenesis > large ribosomal subunit (LSU) > LSU processome > pre-60S ribosomal subunit nuclear assembly > assembly factor (NOP4)
Identifier: 17.1.2.2.1.2
Parent bin: Protein biosynthesis > ribosome biogenesis > large ribosomal subunit (LSU) > LSU processome > pre-60S ribosomal subunit nuclear assembly
